Cytoskeleton organisation > microtubular network > microtubule dynamics > cortical microtubule organisation > regulatory protein (CORD)
Solanum tuberosum, MapMan bin assignment (PLAZA 5.0)

Identifier: 20.1.5.4.2
Parent bin: Cytoskeleton organisation > microtubular network > microtubule dynamics > cortical microtubule organisation

Genes assigned to this bin (7):
LOC102584423, LOC102584804, LOC102590897, LOC102601016, LOC102603463, LOC107060362, PGSC0003DMG400031129
